Protein export - Strongylocentrotus purpuratus (purple sea urchin)
KEGG pathway spu03060
Organism: Strongylocentrotus purpuratus (purple sea urchin) (Eukaryotes > Animals > other Deuterostomes > Echinoderms)
Projected from a reference pathway through KEGG orthologs, so not all of it need apply to this organism.
Class: Genetic Information Processing > Folding, sorting and degradation

The protein export is the active transport of proteins from the cytoplasm to the exterior of the cell, or to the periplasmic compartment in Gram-negative bacteria. The sec dependent pathway is the general protein export system that transports newly synthesized proteins into or across the cell membrane. The translocation channel is formed from a conserved trimeric membrane protein complex, called the Sec61/SecY complex. The twin-arginine translocation (Tat) pathway is another protein transport system that transports folded proteins in bacteria, archaea, and chloroplasts. Many Tat systems comprise three functionally different membrane proteins, TatA, TatB, and TatC, but TatA and TatE seem to have overlapping functions, with TatA having by far the more important role.

## Genes
- oxa1l (585330): mitochondrial inner membrane protein OXA1L isoform X1 [K03217]
- 115929585: signal recognition particle 54 kDa protein [K03106; EC 3.6.5.4]
- 575138: signal recognition particle 54 kDa protein isoform X1 [K03106; EC 3.6.5.4]
- 115919127: protein transport protein Sec61 subunit alpha [K10956]
- 576070: protein transport protein Sec61 subunit alpha [K10956]
- 576727: protein transport protein Sec61 subunit beta [K09481]
- 754976: protein transport protein Sec61 subunit beta [K09481]
- 115921515: translocation protein SEC62-like [K12275]
- 580046: translocation protein SEC62 [K12275]
- 585487: translocation protein SEC62 [K12275]
- 588860: translocation protein SEC63 homolog [K09540]
- 591295: translocation protein SEC63 homolog [K09540]
- hspa5 (584585): endoplasmic reticulum chaperone BiP [K09490; EC 5.6.1.10]
- srp9 (754315): signal recognition particle 9 kDa protein [K03109]
- srp14 (752130): signal recognition particle 14 kDa protein [K03104]
- srp72 (592455): signal recognition particle subunit SRP72 [K03108]
- srp68 (582434): signal recognition particle subunit SRP68 [K03107]
- srp19 (579752): signal recognition particle 19 kDa protein [K03105]
- 115918096: signal recognition particle receptor subunit alpha-like [K13431]
- 592583: signal recognition particle receptor subunit alpha [K13431]
- srprb (756528): signal recognition particle receptor subunit beta [K12272]
- get3 (592269): ATPase ASNA1 homolog [K01551; EC 7.3.2.7, 7.3.-.-]
- get4 (581255): Golgi to ER traffic protein 4 homolog [K23387]
- 586966: ubiquitin-like protein 4A-A [K23388]
- bag6 (754825): large proline-rich protein BAG6 [K23390]
- 581762: small glutamine-rich tetratricopeptide repeat-containing protein alpha [K16365]
- 100893845: tail-anchored protein insertion receptor WRB [K22384]
- 115919298: tail-anchored protein insertion receptor WRB-like [K22384]
- tmem208 (105443192): transmembrane protein 208-like [K27164]
- 115917998: signal peptidase complex subunit 1-like [K12946; EC 3.4.-.-]
- 583925: signal peptidase complex subunit 1 isoform X2 [K12946; EC 3.4.-.-]
- spcs2 (591648): probable signal peptidase complex subunit 2 [K12947; EC 3.4.-.-]
- spcs3 (100889091): signal peptidase complex subunit 3 [K12948; EC 3.4.-.-]
- sec11a (581228): signal peptidase complex catalytic subunit SEC11A [K13280; EC 3.4.21.89]
- immp1l (105447493): mitochondrial inner membrane protease subunit 1 [K09647; EC 3.4.21.-]
- immp2l (100888124): mitochondrial inner membrane protease subunit 2 [K09648; EC 3.4.21.-]
